One subsystem of EMBL GEMs Hyphomonas polymorpha PS728, a genome-scale metabolic model of Hyphomonas polymorpha PS728: 5 reactions and 7 genes.
The model file names no subsystems; reactions are grouped by the subsystem or pathway that their identifiers have in BiGG, VMH, KEGG or MetaCyc, so a group may be only a fragment of its pathway.

reaction | equation | compartment | EC | gene rule | PMID
L-alanine dehydrogenase | L-Alanine + H2O + Nicotinamide adenine dinucleotide -> H+ + Nicotinamide adenine dinucleotide - reduced + Ammonium + Pyruvate | cytosol | 1.4.1.1 | WP_035601850.1 | -
Carboxyspermidine dehydrogenase | L-Aspartate 4-semialdehyde + H+ + Nicotinamide adenine dinucleotide phosphate - reduced + Putrescine -> H2O + Nicotinamide adenine dinucleotide phosphate + Carboxyspermidine | cytosol | 1.5.1.43 | WP_035594062.1 | -
Carboxynorspermidine decarboxylase | H+ + Carboxyspermidine -> CO2 + Spermidine | cytosol | 4.1.1.96 | WP_035594061.1 | -
Ornithine transacetylase | N2-Acetyl-L-ornithine + L-Glutamate <-> N-Acetyl-L-glutamate + Ornithine | cytosol | 2.3.1.35 | WP_035593631.1 or WP_035595263.1 | -
Phenylacetate-CoA ligase (hydroxyphenylacetate) | ATP + Coenzyme A + 4-Hydroxyphenylacetate -> AMP + Diphosphate + 4 Hydroxyphenylacetyl CoA C29H42N7O18P3S | cytosol | 6.2.1.- | WP_051612754.1 or WP_084324136.1 | -

Subsystem: Amino Acid Metabolism